# Terpenoid backbone biosynthesis - Ectothiorhodospira sp. BSL-9
KEGG pathway ebs00900
Organism: Ectothiorhodospira sp. BSL-9 (Prokaryotes > Bacteria > other Gammaproteobacteria > Ectothiorhodospira)
Genes are placed on KEGG's reference pathway by orthology. The organism may not use every step.
Class: Metabolism > Metabolism of terpenoids and polyketides

Terpenoids, also known as isoprenoids, are a large class of natural products consisting of isoprene (C5) units. There are two biosynthetic pathways, the mevalonate pathway and the non-mevalonate pathway or the MEP/DOXP pathway, for the terpenoid building blocks: isopentenyl diphosphate (IPP) and dimethylallyl diphosphate (DMAPP). The action of prenyltransferases then generates higher-order building blocks: geranyl diphosphate (GPP), farsenyl diphosphate (FPP), and geranylgeranyl diphosphate (GGPP), which are the precursors of monoterpenoids (C10), sesquiterpenoids (C15), and diterpenoids (C20), respectively. Condensation of these building blocks gives rise to the precursors of sterols (C30) and carotenoids (C40). The MEP/DOXP pathway is absent in higher animals and fungi, but in green plants the MEP/DOXP and mevalonate pathways co-exist in separate cellular compartments. The MEP/DOXP pathway, operating in the plastids, is responsible for the formation of essential oil monoterpenes and linalyl acetate, some sesquiterpenes, diterpenes, and carotenoids and phytol. The mevalonate pathway, operating in the cytosol, gives rise to triterpenes, sterols, and most sesquiterpenes.

C5 isoprenoid biosynthesis, non-mevalonate pathway (module M00096, complete in this genome)
(1) D-Glyceraldehyde 3-phosphate + Pyruvate <=> 1-Deoxy-D-xylulose 5-phosphate. Pyruvate + D-Glyceraldehyde 3-phosphate <=> 1-Deoxy-D-xylulose 5-phosphate + CO2 (R05636, EC 2.2.1.7). Catalysed by 1-deoxy-D-xylulose-5-phosphate synthase: ECTOBSL9_1670.
(2) 1-Deoxy-D-xylulose 5-phosphate => 2-C-Methyl-D-erythritol 4-phosphate. 2-C-Methyl-D-erythritol 4-phosphate + NADP+ <=> 1-Deoxy-D-xylulose 5-phosphate + NADPH + H+ (R05688, EC 1.1.1.267). Catalysed by 1-deoxy-D-xylulose-5-phosphate reductoisomerase: ECTOBSL9_2439.
(3) 2-C-Methyl-D-erythritol 4-phosphate => 4-(Cytidine 5'-diphospho)-2-C-methyl-D-erythritol. 2-C-Methyl-D-erythritol 4-phosphate + CTP <=> 4-(Cytidine 5'-diphospho)-2-C-methyl-D-erythritol + Diphosphate (R05633, EC 2.7.7.60). Catalysed by 2-C-methyl-D-erythritol 4-phosphate cytidylyltransferase: ispD (ECTOBSL9_2486).
(4) 4-(Cytidine 5'-diphospho)-2-C-methyl-D-erythritol => 2-Phospho-4-(cytidine 5'-diphospho)-2-C-methyl-D-erythritol. 4-(Cytidine 5'-diphospho)-2-C-methyl-D-erythritol + ATP <=> 2-Phospho-4-(cytidine 5'-diphospho)-2-C-methyl-D-erythritol + ADP (R05634, EC 2.7.1.148). Catalysed by 4-diphosphocytidyl-2-C-methyl-D-erythritol kinase: ECTOBSL9_1714.
(5) 2-Phospho-4-(cytidine 5'-diphospho)-2-C-methyl-D-erythritol => 2-C-Methyl-D-erythritol 2,4-cyclodiphosphate. 2-Phospho-4-(cytidine 5'-diphospho)-2-C-methyl-D-erythritol <=> 2-C-Methyl-D-erythritol 2,4-cyclodiphosphate + CMP (R05637, EC 4.6.1.12). Catalysed by 2-C-methyl-D-erythritol 2,4-cyclodiphosphate synthase: ispF (ECTOBSL9_2487).
(6) 2-C-Methyl-D-erythritol 2,4-cyclodiphosphate => 1-Hydroxy-2-methyl-2-butenyl 4-diphosphate. 2-C-Methyl-D-erythritol 2,4-cyclodiphosphate + 2 Reduced ferredoxin <=> 1-Hydroxy-2-methyl-2-butenyl 4-diphosphate + H2O + 2 Oxidized ferredoxin (R08689, EC 1.17.7.1). Catalysed by (E)-4-hydroxy-3-methylbut-2-enyl-diphosphate synthase: ispG (ECTOBSL9_2394). Alternatively: 1-Hydroxy-2-methyl-2-butenyl 4-diphosphate + H2O + Oxidized flavodoxin <=> 2-C-Methyl-D-erythritol 2,4-cyclodiphosphate + Reduced flavodoxin (R10859, EC 1.17.7.3). Catalysed by (E)-4-hydroxy-3-methylbut-2-enyl-diphosphate synthase: ispG.
(7) 1-Hydroxy-2-methyl-2-butenyl 4-diphosphate => Isopentenyl diphosphate. 1-Hydroxy-2-methyl-2-butenyl 4-diphosphate + 2 Reduced ferredoxin + 2 H+ <=> Isopentenyl diphosphate + 2 Oxidized ferredoxin + H2O (R05884, EC 1.17.7.4). Catalysed by 4-hydroxy-3-methylbut-2-en-1-yl diphosphate reductase: ispH (ECTOBSL9_0755).
(8) Isopentenyl diphosphate <=> Dimethylallyl diphosphate (R01123, EC 5.3.3.2). Catalysed by isopentenyl-diphosphate Delta-isomerase: ECTOBSL9_2970.

C10-C20 isoprenoid biosynthesis, bacteria (module M00364, complete in this genome)
(1) Dimethylallyl diphosphate + Isopentenyl diphosphate => Geranyl diphosphate. Dimethylallyl diphosphate + Isopentenyl diphosphate <=> Diphosphate + Geranyl diphosphate (R01658, EC 2.5.1.1). Catalysed by geranylgeranyl diphosphate synthase, type II: ECTOBSL9_3049, ECTOBSL9_1671.
(2) Geranyl diphosphate + Isopentenyl diphosphate => trans,trans-Farnesyl diphosphate. Geranyl diphosphate + Isopentenyl diphosphate <=> Diphosphate + trans,trans-Farnesyl diphosphate (R02003, EC 2.5.1.10). Catalysed by geranylgeranyl diphosphate synthase, type II: ECTOBSL9_3049, ECTOBSL9_1671.
(3) trans,trans-Farnesyl diphosphate + Isopentenyl diphosphate => Geranylgeranyl diphosphate. trans,trans-Farnesyl diphosphate + Isopentenyl diphosphate <=> Diphosphate + Geranylgeranyl diphosphate (R02061, EC 2.5.1.29). Catalysed by geranylgeranyl diphosphate synthase, type II: ECTOBSL9_3049, ECTOBSL9_1671.

Further reactions
  Acetyl-CoA <=> Acetoacetyl-CoA. 2 Acetyl-CoA <=> CoA + Acetoacetyl-CoA (R00238, EC 2.3.1.9). Catalysed by acetyl-CoA C-acetyltransferase: ECTOBSL9_1891.
  trans-Anhydromevalonate 5-phosphate => Isopentenyl phosphate. trans-Anhydromevalonate 5-phosphate <=> Isopentenyl phosphate + CO2 (R12895, EC 4.1.1.126). Catalysed by flavin prenyltransferase: ECTOBSL9_1750.
  1-Hydroxy-2-methyl-2-butenyl 4-diphosphate => Dimethylallyl diphosphate. Dimethylallyl diphosphate + 2 Oxidized ferredoxin + H2O <=> 1-Hydroxy-2-methyl-2-butenyl 4-diphosphate + 2 Reduced ferredoxin + 2 H+ (R08210, EC 1.17.7.4). Catalysed by 4-hydroxy-3-methylbut-2-en-1-yl diphosphate reductase: ispH.
  trans,trans-Farnesyl diphosphate => di-trans,poly-cis-Undecaprenyl diphosphate. trans,trans-Farnesyl diphosphate + 8 Isopentenyl diphosphate <=> di-trans,poly-cis-Undecaprenyl diphosphate + 8 Diphosphate (R06447, EC 2.5.1.31). Catalysed by undecaprenyl diphosphate synthase: ECTOBSL9_2437.
  trans,trans-Farnesyl diphosphate => all-trans-Octaprenyl diphosphate. trans,trans-Farnesyl diphosphate + 5 Isopentenyl diphosphate <=> all-trans-Octaprenyl diphosphate + 5 Diphosphate (R09248, EC 2.5.1.90). Catalysed by octaprenyl-diphosphate synthase: ECTOBSL9_0742.
  Geranylgeranyl diphosphate => Phytyl diphosphate. Geranylgeranyl diphosphate + 3 H+ + 3 NADPH <=> Phytyl diphosphate + 3 NADP+ (R02063, EC 1.3.1.83). Catalysed by geranylgeranyl diphosphate/geranylgeranyl-bacteriochlorophyllide a reductase: ECTOBSL9_2972.

Compounds on the reference map, across all species
Pyruvate; Acetyl-CoA; D-Glyceraldehyde 3-phosphate; Isopentenyl diphosphate; Dimethylallyl diphosphate; Acetoacetyl-CoA; Geranyl diphosphate; Geranylgeranyl diphosphate; (S)-3-Hydroxy-3-methylglutaryl-CoA; (R)-Mevalonate; trans,trans-Farnesyl diphosphate; (R)-5-Phosphomevalonate; (2E,6E)-Farnesol; (R)-5-Diphosphomevalonate; all-trans-Hexaprenyl diphosphate; cis-1,4-Polyisoprene; 2-trans,6-trans-Farnesal; all-trans-Nonaprenyl diphosphate; all-trans-Octaprenyl diphosphate; all-trans-Heptaprenyl diphosphate; Protein C-terminal S-farnesyl-L-cysteine; di-trans,poly-cis-Undecaprenyl diphosphate; Protein C-terminal S-farnesyl-L-cysteine methyl ester; Phytyl diphosphate; ditrans,polycis-Polyprenyl diphosphate; Polyprenol; 2-C-Methyl-D-erythritol 4-phosphate; 4-(Cytidine 5'-diphospho)-2-C-methyl-D-erythritol; 2-Phospho-4-(cytidine 5'-diphospho)-2-C-methyl-D-erythritol; 1-Deoxy-D-xylulose 5-phosphate; 2-C-Methyl-D-erythritol 2,4-cyclodiphosphate; 1-Hydroxy-2-methyl-2-butenyl 4-diphosphate; Isoprene; 2-cis,6-trans-Farnesyl diphosphate; all-trans-Decaprenyl diphosphate; trans,octacis-Decaprenyl diphosphate; Farnesylcysteine; 2-cis,6-cis-Farnesyl diphosphate; tritrans,heptacis-Undecaprenyl diphosphate; trans,polycis-Polyprenyl diphosphate; S-Farnesyl protein; trans,trans-Farnesyl phosphate; Isopentenyl phosphate; (R)-Mevalonate 3-phosphate; (R)-Mevalonate 3,5-bisphosphate; trans-Anhydromevalonate 5-phosphate

Modules complete in this genome
  C10-C20 isoprenoid biosynthesis, bacteria (M00364)
  C5 isoprenoid biosynthesis, non-mevalonate pathway (M00096)

Related pathways
  Glycolysis / Gluconeogenesis; Ubiquinone and other terpenoid-quinone biosynthesis; Cysteine and methionine metabolism; Carotenoid biosynthesis
